One subsystem of EMBL GEMs Thermodesulfovibrio thiophilus DSM 17215, a genome-scale metabolic model of Thermodesulfovibrio thiophilus DSM 17215: 5 reactions and 4 genes.
The model file names no subsystems; reactions are grouped by the subsystem or pathway that their identifiers have in BiGG, VMH, KEGG or MetaCyc, so a group may be only a fragment of its pathway.

1. Cytochrome b Cytochrome c electron transfer
   Ferrocytochrome c C42H53FeN8O6S2 + Ferricytochrome c <=> Ferricytochrome b + Ferrocytochrome C  (cytosol)
   Genes: WP_051178832.1

2. Cytochrome b Menaquinone oxidoreductase
   Menaquinol 8 [cytosol] + 2 Ferricytochrome b [cytosol] => Menaquinone 8 [cytosol] + 2 H+ [periplasm] + 2 Ferrocytochrome c C42H53FeN8O6S2 [cytosol]
   Genes: WP_028845152.1

3. Formate Dehydrogenase (menaquinone-8) (periplasm) 2 protons, EC 1.2.2.1
   3 H+ [cytosol] + Menaquinone 8 [cytosol] + Formate [periplasm] => Menaquinol 8 [cytosol] + CO2 [periplasm] + 2 H+ [periplasm]

4. Ferredoxin NADPH linked hydrogenase
   2 H2 + Nicotinamide adenine dinucleotide phosphate + Ferredoxin (oxidized form 4:2) <=> 3 H+ + Nicotinamide adenine dinucleotide phosphate - reduced + Ferredoxin (reduced form 4:2)  (cytosol)

5. NAD:FAD oxidoreductase
   Flavin adenine dinucleotide reduced + 2 Nicotinamide adenine dinucleotide + Ferredoxin (reduced form 4:2) <=> Flavin adenine dinucleotide oxidized + 2 Nicotinamide adenine dinucleotide - reduced + Ferredoxin (oxidized form 4:2)  (cytosol)
   Genes: WP_028844175.1 and WP_028844176.1

Subsystem: Energy Metabolism